Pathway: Hormone signaling - Scophthalmus maximus (turbot)
KEGG pathway smau04081
Organism: Scophthalmus maximus (turbot) (Eukaryotes > Animals > Fishes > other Teleostei)
Derived from the reference map by orthology, which does not show that the pathway is active here.
Class: Environmental Information Processing > Signaling molecules and interaction

Interactions and regulation (reference wiring, genes placed by orthology)
* trh activates trhrb group (trhrb, trhra, trhr2, 118317496 [TRHR]).
* trhrb group activates gnb1b group (gnb1b, gnb1a, gnb2, gnb3b, gnb3a, gnb5b, gnb5a, gng2, gng3, gng7, gng8, gng10, gng12a, gng12b, gng13b, gngt1, gngt2b, 118285318 [GNAQ], 118313835 [GNAQ], 118285680 [GNA11], 118318614 [GNA11], 118313636 [GNA14], 118318613 [GNA15], 118317982 [GNB4], 118284195 [GNG4], 118288791 [GNG5], 118288792 [GNG5], 118310261 [GNG5], 118318207 [GNG5], si:ch211-286b5.5, 118288484 [GNG12], 118312900 [GNG13]).
* gnb1b group activates plcb2 group (plcb2, plcb1l, plcb3, 118283477 [PLCB], 118290191 [PLCB]).
* nppa activates npr1a/118284651 [NPR1] and npr3.
* npr1a/118284651 [NPR1] activates 3',5'-Cyclic GMP.
* 3',5'-Cyclic GMP activates prkg1b group (prkg1b, prkg3, prkg2, 118283955 [PRKG1], 118284063 [PRKG2]).
* npr3 activates gnai2b group (gnai2b, gnai3, gnai1, gnao1b, gnb1b, gnb1a, gnb2, gnb3b, gnb3a, gnb5b, gnb5a, gng2, gng3, gng7, gng8, gng10, gng12a, gng12b, gng13b, gngt1, gngt2b, 118309080 [GNAI], 118315456 [GNAI], 118315465 [GNAO], 118317982 [GNB4], 118284195 [GNG4], 118288791 [GNG5], 118288792 [GNG5], 118310261 [GNG5], 118318207 [GNG5], si:ch211-286b5.5, 118288484 [GNG12], 118312900 [GNG13]).
* gnai2b group inhibits adcy2a group (adcy2a, adcy2b, adcy3a, adcy5, adcy6b, adcy7, adcy8, adcy9a, 118310526 [ADCY1], 118317718 [ADCY1], 118290427 [ADCY3], 118316907 [ADCY6], si:dkey-206f10.1, 118288986 [ADCY9]).
* adcy2a group activates 3',5'-Cyclic AMP.
* 3',5'-Cyclic AMP activates prkacaa group (prkacaa, prkacbb, prkacab, prkacba).
* Urodilatin activates npr3 and npr1a/118284651 [NPR1].
* ghrh activates ghrhrl.
* ghrhrl activates gnas group (gnas, gnb1b, gnb1a, gnb2, gnb3b, gnb3a, gnb5b, gnb5a, gng2, gng3, gng7, gng8, gng10, gng12a, gng12b, gng13b, gngt1, gngt2b, 118309515 [GNAS], 118317982 [GNB4], 118284195 [GNG4], 118288791 [GNG5], 118288792 [GNG5], 118310261 [GNG5], 118318207 [GNG5], si:ch211-286b5.5, 118288484 [GNG12], 118312900 [GNG13]).
* gnas group activates adcy2a group.
* sst1.2/sst1.1/sst5 activates sstr1a group (sstr1a, sstr3a, sst3b, sstr5, 118287884 [SSTR2], 118287886 [SSTR2], 118288984 [SSTR2], 118289356 [SSTR5]).
* sstr1a group activates gnai2b group.
* gnrh3/gnrh2 activates gnrhr4 group (gnrhr4, 118284955 [GNRHR], 118302063 [GNRHR], 118302791 [GNRHR], 118311562 [GNRHR]).
* gnrhr4 group activates gnb1b group and gnas group.
* crhb group (crhb, ucn3l, 118311223 [CRH], 118309508 [UCN2_3]) activates crhr2/118287979 [CRHR1].
* crhr2/118287979 [CRHR1] activates gnb1b group, gnai2b group and gnas group.
* nppcl2 group (nppcl2, nppcl, nppal, nppc) activates npr2/118318706 [NPR2]/118319861 [NPR2] and npr3.
* npr2/118318706 [NPR2]/118319861 [NPR2] activates 3',5'-Cyclic GMP.
* L-Noradrenaline/L-Adrenaline activates adra1ab group (adra1ab, adra1aa, adra1d, 118300234 [ADRA1B], 118319816 [ADRA1B]), adra2a group (adra2a, adra2b, adra2c, adra2db, 118284279 [ADRA2A], 118285571 [ADRA2B], 118302883 [ADRA2C], 118319014 [ADRA2C]) and adrb1 group (adrb1, adrb2a, adrb3a, 118301488 [ADRB2]).
* adrb1 group activates gnas group and gnai2b group.
* adra2a group activates gnai2b group.
* adra1ab group activates gnb1b group.
* hcrt activates hcrtr2.
* hcrtr2 activates gnb1b group and gnas group.
* prlh2 activates prlh2r group (prlh2r, prlhr2a, 118285382 [PRLHR], si:dkey-202l22.3).
* prlh2r group activates gnb1b group and gnai2b group.
* agt activates agtr1b and 118319501 [AGTR2].
* 118319501 [AGTR2] activates gnai2b group.
* gnai2b group activates nos1.
* agtr1b activates gnb1b group.
* 124850008 [HAMP] inhibits slc40a1/si:ch211-254p10.2.
* Dopamine activates drd1b group (drd1b, drd1a, drd5a, 118311955 [DRD1], 118284259 [DRD5], 118287682 [DRD5]), drd2a group (drd2a, drd2l, drd3, drd4-rs, drd4a, 124850865 [DRD4]) and the complex of drd1b/drd1a/118311955 [DRD1] + drd2a/drd2l.
* drd2a group activates gnai2b group.
* drd1b group activates gnas group.
* drd1b/drd1a/118311955 [DRD1] activates gnb1b group.
* drd1b/drd1a/118311955 [DRD1] binds drd2a/drd2l.
* pmchl activates mchr1a/mchr2b.
* mchr1a/mchr2b activates gnb1b group and gnai2b group.
* 118314362 [OXT] activates oxtra/118310067 [OXTR].
* oxtra/118310067 [OXTR] activates gnb1b group.
* avp activates avpr1aa/118291529 [AVPR1A] and avpr2b.1 group (avpr2b.1, 118310087 [AVPR2], 118316972 [AVPR2], 118317594 [AVPR2]).
* avpr2b.1 group activates gnb1b group.
* avpr1aa/118291529 [AVPR1A] activates gnas group.
* igf1/igf2b/118316472 [IGF1] activates igf1rb/igf1ra.
* igf1rb/igf1ra activates si:ch73-335l21.1/si:ch211-284e13.4.
* si:ch73-335l21.1/si:ch211-284e13.4 activates pik3cb group (pik3cb, pik3cd, pik3r1, pik3r2, pik3r3b, zgc:158659, 118311138 [PIK3CA_B_D], 118317994 [PIK3CA_B_D], 118311687 [PIK3R1_2_3], 118313435 [PIK3R1_2_3], 118318227 [PIK3R1_2_3]).
* ins/118301540 [INS]/118319531 [INS] activates insra/insrb.
* insra/insrb activates si:ch73-335l21.1/si:ch211-284e13.4.
* gcgb/118306168 [GCG] activates gcgra/gcgrb/118288081 [GCGR].
* gcgra/gcgrb/118288081 [GCGR] activates gnas group and gnb1b group.
* penka group (penka, pdyn, pnocb, pnoca) activates oprd1a group (oprd1a, oprd1b, oprk1, oprm1, oprl1, 118287703 [OPRK1]).
* oprd1a group activates gnb1b group and gnai2b group.
* tshba group (tshba, cga, 118302391 [TSHB], 118316721 [TSHB]) activates tshr/118284800 [TSHR].
* tshr/118284800 [TSHR] activates gnas group and gnb1b group.
* gh1/smtla activates ghrb/ghra/118307627 [GHR].
* ghrb/ghra/118307627 [GHR] activates jak2a/jak2b.
* jak2a/jak2b activates stat5a/118287490 [STAT5B].
* beta-Endorphin activates oprd1a group.
* 118287988 [IAPP] activates calcr/ramp2/118291001 [RAMP3].
* calcr/ramp2/118291001 [RAMP3] activates gnas group.
* ghrl activates ghsra.
* ghsra activates gnas group and gnb1b group.
* epor activates jak2a/jak2b.
* cga activates fshr.
* fshr activates gnas group.
* 3',5'-Cyclic AMP activates rapgef3/rapgef4a/118311753 [RAPGEF4].
* lhb/cga activates 118283412 [LHCGR]/118283414 [LHCGR].
* 118283412 [LHCGR]/118283414 [LHCGR] activates gnas group and gnb1b group.
* alpha-Melanotropin/beta-Melanotropin/gamma-Melanotropin activates mc1r group (mc1r, mc2r, mc4r, 118313620 [MC5R]).
* mc1r group activates gnas group, gnai2b group and gnb1b group.
* Corticotropin activates mc1r group.
* 118310027 [GUCA2] activates gucy2cb/gucy2ca.
* gucy2cb/gucy2ca activates 3',5'-Cyclic GMP.
* cckb/118303827 [CCK]/118312222 [CCK] activates cckar/cckbrb/118309554 [CCKAR].
* cckar/cckbrb/118309554 [CCKAR] activates gnb1b group and gna12a group (gna12a, gna13b, gnb1b, gnb1a, gnb2, gnb3b, gnb3a, gnb5b, gnb5a, gng2, gng3, gng7, gng8, gng10, gng12a, gng12b, gng13b, gngt1, gngt2b, 118288004 [GNA13], 118317982 [GNB4], 118284195 [GNG4], 118288791 [GNG5], 118288792 [GNG5], 118310261 [GNG5], 118318207 [GNG5], si:ch211-286b5.5, 118288484 [GNG12], 118312900 [GNG13]).
* gna12a group activates rhoca group (rhoca, rhoab, 118309280 [RHOA], 118316432 [RHOA], 118316719 [RHOA], 118316720 [RHOA]).
* gip activates gipr.
* gipr activates gnas group.
* prl/prl2/118315916 [PRL] activates prlra.
* prlra activates jak2a/jak2b.
* jak2a/jak2b activates stat3/stat5a/118287490 [STAT5B].
* Triiodothyronine activates thrab/thrb/118288421 [THRA].
* 118284211 [VIP] activates vipr1b group (vipr1b, ghrhra, ghrhrb, vipr2, 118311456 [VIPR1], 118291526 [VIPR2]).
* vipr1b group activates gnas group, gnai2b group and gnb1b group.
* 118302924 [CALC]/118315730 [CALC] activates calcr.
* calcr activates gnas group, gnai2b group and gnb1b group.
* Triiodothyronine activates itgav/itgb3a/118287038 [ITGB3].
* itgav/itgb3a/118287038 [ITGB3] activates plcb2 group and src/118309134 [SRC].
* Thyroxine activates itgav/itgb3a/118287038 [ITGB3].
* Calcitonin gene-related peptide 1/Calcitonin gene-related peptide 2 activates calcr.
* Estradiol-17beta activates esr1/esr2a/118286747 [ESR2] and gper1.
* gper1 activates gnas group.
* esr1/esr2a/118286747 [ESR2] activates src/118309134 [SRC].
* src/118309134 [SRC] activates pik3cb group.
* smad1/smad5/smad9 activates smad4a group (smad4a, smad10a, 118285476 [SMAD4], 118314169 [SMAD4]).
* pthlha/pth4/pthlhb activates pth3r/pth1r.
* pth3r/pth1r activates gnb1b group and gnas group.
* lepa activates lepr.
* lepr activates jak2a/jak2b.
* thpo activates mpl.
* mpl activates jak2a/jak2b.
* adipor1a/118289313 [ADIPOR] activates appl1.
* appl1 activates stk11.

Genes
* zgc:158659 (118283618): phosphatidylinositol 4,5-bisphosphate 3-kinase catalytic subunit alpha isoform [K00922; EC 2.7.1.153]
* pik3cb (118299147): phosphatidylinositol 4,5-bisphosphate 3-kinase catalytic subunit beta isoform isoform X1 [K00922; EC 2.7.1.153]
* 118311138: phosphatidylinositol 4,5-bisphosphate 3-kinase catalytic subunit alpha isoform [K00922; EC 2.7.1.153]
* pik3cd (118317506): phosphatidylinositol 4,5-bisphosphate 3-kinase catalytic subunit delta isoform [K00922; EC 2.7.1.153]
* 118317994: phosphatidylinositol 4,5-bisphosphate 3-kinase catalytic subunit alpha isoform [K00922; EC 2.7.1.153]
* dio1 (118318791): type I iodothyronine deiodinase [K01562; EC 1.21.99.4]
* pik3r1 (118284803): phosphatidylinositol 3-kinase regulatory subunit alpha isoform X1 [K02649]
* pik3r2 (118310786): phosphatidylinositol 3-kinase regulatory subunit beta [K02649]
* 118311687: phosphatidylinositol 3-kinase regulatory subunit gamma isoform X1 [K02649]
* 118313435: phosphatidylinositol 3-kinase regulatory subunit alpha-like [K02649]
* pik3r3b (118317729): phosphoinositide-3-kinase, regulatory subunit 3b (gamma) isoform X1 [K02649]
* 118318227: phosphatidylinositol 3-kinase regulatory subunit gamma-like isoform X1 [K02649]
* adra1ab (118285516): alpha-1A adrenergic receptor isoform X1 [K04135]
* adra1aa (118314578): adrenoceptor alpha 1Aa [K04135]
* 118300234: alpha-1A adrenergic receptor-like [K04136]
* 118319816: alpha-1A adrenergic receptor-like [K04136]
* adra1d (118313077): alpha-1A adrenergic receptor [K04137]
* 118284279: alpha-2A adrenergic receptor-like [K04138]
* adra2a (118312181): alpha-2A adrenergic receptor [K04138]
* 118285571: alpha-2B adrenergic receptor-like [K04139]
* adra2b (118314533): alpha-2B adrenergic receptor [K04139]
* 118302883: alpha-2Db adrenergic receptor-like [K04140]
* adra2c (118313223): alpha-2C adrenergic receptor [K04140]
* 118319014: LOW QUALITY PROTEIN: alpha-2 adrenergic receptor-like [K04140]
* adra2db (118319891): alpha-2Db adrenergic receptor [K04140]
* adrb1 (118287508): beta-1 adrenergic receptor [K04141]
* 118301488: beta-2 adrenergic receptor-like [K04142]
* adrb2a (118319469): adrenoceptor beta 2, surface a [K04142]
* adrb3a (118314316): adrenoceptor beta 3a [K04143]
* drd1b (118301502): dopamine receptor D1b [K04144]
* 118311955: D(1) dopamine receptor-like [K04144]
* drd1a (118318963): D(1) dopamine receptor [K04144]
* drd2a (118299788): dopamine receptor D2a [K04145]
* drd2l (118316471): dopamine receptor D2 like [K04145]
* drd3 (118290884): D(3) dopamine receptor [K04146]
* drd4-rs (118291077): dopamine receptor D4 related sequence [K04147]
* drd4a (118315351): dopamine receptor D4a [K04147]
* 124850865: D(4) dopamine receptor-like [K04147]
* agtr1b (118291298): type-1 angiotensin II receptor [K04166]
* 118319501: type-2 angiotensin II receptor-like [K04167]
* cckar (118290719): cholecystokinin receptor type A [K04194]
* 118309554: cholecystokinin receptor-like [K04194]
* cckbrb (118320606): cholecystokinin receptor [K04194]
* mc1r (118302880): melanocyte-stimulating hormone receptor [K04199]
* mc2r (118313644): adrenocorticotropic hormone receptor [K04200]
* mc4r (118290902): melanocortin receptor 4 [K04202]
* 118313620: melanocortin receptor 5 [K04203]
* oprd1a (118311541): opioid receptor, delta 1a [K04213]
* oprd1b (118316484): opioid receptor, delta 1b [K04213]
* 118287703: delta-type opioid receptor-like [K04214]
* oprk1 (118311390): kappa-type opioid receptor [K04214]
* oprm1 (118284204): mu-type opioid receptor [K04215]
* oprl1 (118317356): nociceptin receptor [K04216]
* sstr1a (118286828): somatostatin receptor type 1 [K04217]
* 118287884: somatostatin receptor type 2 [K04218]
* 118287886: somatostatin receptor type 5 [K04218]
* 118288984: somatostatin receptor type 2-like [K04218]
* sstr3a (118289123): somatostatin receptor type 5 [K04219]
* sst3b (118313169): somatostatin receptor type 5 [K04219]
* 118289356: somatostatin receptor type 5 [K04221]
* sstr5 (118313228): somatostatin-like receptor F_48D10.1 [K04221]
* 118291529: arg8-vasotocin receptor-like [K04226]
* avpr1aa (118315837): arginine vasopressin receptor 1Aa [K04226]
* avpr2b.1 (118308893): vasopressin V2 receptor [K04228]
* 118310087: vasopressin V2 receptor-like [K04228]
* 118316972: vasopressin V2 receptor-like isoform X1 [K04228]
* 118317594: vasopressin V2 receptor-like isoform X1 [K04228]
* oxtra (118309901): oxytocin receptor [K04229]
* 118310067: isotocin receptor [K04229]
* hcrtr2 (118284283): orexin receptor type 2 [K04239]
* gper1 (118288806): G-protein coupled estrogen receptor 1 [K04246]
* fshr (118287111): follicle-stimulating hormone receptor isoform X1 [K04247]
* 118283412: LOW QUALITY PROTEIN: lutropin-choriogonadotropic hormone receptor [K04248]
* 118283414: lutropin-choriogonadotropic hormone receptor-like isoform X3 [K04248]
* 118284800: thyrotropin receptor-like [K04249]
* tshr (118289844): thyrotropin receptor [K04249]
* 118284955: gonadotropin-releasing hormone II receptor-like [K04280]
* 118302063: gonadotropin-releasing hormone II receptor [K04280]
* 118302791: putative gonadotropin-releasing hormone II receptor [K04280]
* 118311562: gonadotropin-releasing hormone II receptor-like [K04280]
* gnrhr4 (118315924): gonadotropin releasing hormone receptor 4 [K04280]
* trhrb (118292450): thyrotropin-releasing hormone receptor b [K04282]
* trhra (118312752): thyrotropin-releasing hormone receptor [K04282]
* trhr2 (118315362): thyrotropin releasing hormone receptor 2 [K04282]
* 118317496: thyrotropin-releasing hormone receptor [K04282]
* ghsra (118285965): growth hormone secretagogue receptor a [K04284]
* 118285382: prolactin-releasing peptide receptor-like [K04314]
* prlh2r (118286211): prolactin releasing hormone 2 receptor [K04314]
* si:dkey-202l22.3 (118299492): 7 transmembrane receptor domain-containing protein [K04314]
* prlhr2a (118313542): prolactin releasing hormone receptor 2a [K04314]
* mchr1a (118312643): melanin-concentrating hormone receptor 1 [K04320]
* prkacaa (118288236): protein kinase, cAMP-dependent, catalytic, alpha, genome duplicate a isoform X1 [K04345; EC 2.7.11.11]
* prkacbb (118311088): protein kinase, cAMP-dependent, catalytic, beta b [K04345; EC 2.7.11.11]
* prkacab (118311924): cAMP-dependent protein kinase catalytic subunit alpha [K04345; EC 2.7.11.11]
* prkacba (118318101): protein kinase, cAMP-dependent, catalytic, beta a isoform X2 [K04345; EC 2.7.11.11]
* gna12a (118312928): guanine nucleotide-binding protein subunit alpha-12a isoform X1 [K04346]
* 118288484: guanine nucleotide-binding protein G(I)/G(S)/G(O) subunit gamma-12-like [K04347]
* gng12a (118311739): guanine nucleotide-binding protein G(I)/G(S)/G(O) subunit gamma-12a [K04347]
* gng12b (118317895): guanine nucleotide-binding protein G(I)/G(S)/G(O) subunit gamma-12 [K04347]
* rapgef4a (118283145): rap guanine nucleotide exchange factor 4 isoform X1 [K04351]
* 118311753: rap guanine nucleotide exchange factor 4 isoform X1 [K04351]
* jak2a (118284618): tyrosine-protein kinase JAK2a isoform X1 [K04447; EC 2.7.10.2]
* jak2b (118313584): tyrosine-protein kinase JAK2 isoform X1 [K04447; EC 2.7.10.2]
* smad4a (118284760): mothers against decapentaplegic homolog 4a isoform X1 [K04501]
* 118285476: mothers against decapentaplegic homolog 4-like [K04501]
* smad10a (118310429): mothers against decapentaplegic homolog 4 isoform X1 [K04501]
* 118314169: mothers against decapentaplegic homolog 4 [K04501]
* 118309280: transforming protein RhoA [K04513]
* rhoca (118309460): ras homolog family member Ca [K04513]
* 118316432: rho-related GTP-binding protein RhoA-C isoform X1 [K04513]
* rhoab (118316667): rho-related GTP-binding protein RhoA-B [K04513]
* 118316719: rho-related GTP-binding protein RhoA-D [K04513]
* 118316720: rho-related GTP-binding protein RhoA-C-like [K04513]
* ins (118300315): insulin [K04526]
* 118301540: insulin [K04526]
* 118319531: insulin-like [K04526]
* insra (118310315): insulin receptor a [K04527; EC 2.7.10.1]
* insrb (118318263): insulin receptor b [K04527; EC 2.7.10.1]
* gnao1b (118302395): guanine nucleotide binding protein (G protein), alpha activating activity polypeptide O, b [K04534]
* 118315465: guanine nucleotide-binding protein G(o) subunit alpha isoform X1 [K04534]
* gnb1b (118309986): guanine nucleotide binding protein (G protein), beta polypeptide 1b [K04536]
* gnb1a (118316209): guanine nucleotide-binding protein G(I)/G(S)/G(T) subunit beta-1 [K04536]
* gnb2 (118300467): guanine nucleotide-binding protein G(I)/G(S)/G(T) subunit beta-2 [K04537]
* 118317982: guanine nucleotide-binding protein subunit beta-4 [K04538]
* gnb5b (118302068): guanine nucleotide-binding protein subunit beta-5b [K04539]
* gnb5a (118315267): guanine nucleotide-binding protein subunit beta-5a [K04539]
* gng3 (118300971): guanine nucleotide-binding protein G(I)/G(S)/G(O) subunit gamma-3 [K04540]
* 118284195: guanine nucleotide-binding protein G(I)/G(S)/G(O) subunit gamma-4 [K04541]
* 118288791: guanine nucleotide-binding protein G(I)/G(S)/G(O) subunit gamma-5 [K04542]
* 118288792: guanine nucleotide-binding protein G(I)/G(S)/G(O) subunit gamma-5-like [K04542]
* 118310261: guanine nucleotide-binding protein G(I)/G(S)/G(O) subunit gamma-5 [K04542]
* 118318207: guanine nucleotide-binding protein G(I)/G(S)/G(O) subunit gamma-5 [K04542]
* gng7 (118286420): guanine nucleotide-binding protein G(I)/G(S)/G(O) subunit gamma-7 [K04543]
* gng8 (118300000): guanine nucleotide-binding protein G(I)/G(S)/G(O) subunit gamma-8 [K04544]
* gng10 (118285217): guanine nucleotide-binding protein G(I)/G(S)/G(O) subunit gamma-10 [K04545]
* si:ch211-286b5.5 (118312595): guanine nucleotide-binding protein G(I)/G(S)/G(O) subunit gamma-10 [K04545]
* gng13b (118289060): guanine nucleotide-binding protein G(I)/G(S)/G(O) subunit gamma-13 [K04547]
* 118312900: guanine nucleotide-binding protein G(I)/G(S)/G(O) subunit gamma-13 [K04547]
* gngt1 (118291855): guanine nucleotide-binding protein G(T) subunit gamma-T1 [K04548]
* gngt2b (118287340): guanine nucleotide-binding protein G(I)/G(S)/G(O) subunit gamma-T2 [K04549]
* calcr (118291853): calcitonin gene-related peptide type 1 receptor isoform X1 [K04576]
* 118287979: corticotropin-releasing factor receptor 1 [K04578]
* crhr2 (118311516): corticotropin-releasing factor receptor 2 isoform X1 [K04579]
* gipr (118299370): gastric inhibitory polypeptide receptor [K04580]
* 118288081: glucagon receptor-like [K04583]
* gcgra (118288733): glucagon receptor isoform X1 [K04583]
* gcgrb (118313018): glucagon receptor isoform X1 [K04583]
* ghrhrl (118317863): growth hormone releasing hormone receptor, like [K04584]
* pth3r (118288103): parathyroid hormone 3 receptor [K04585]
* pth1r (118311372): parathyroid hormone/parathyroid hormone-related peptide receptor [K04585]
* vipr1b (118291483): vasoactive intestinal polypeptide receptor 1b [K04589]
* ghrhra (118310926): growth hormone releasing hormone receptor a [K04589]
* 118311456: vasoactive intestinal polypeptide receptor-like [K04589]
* ghrhrb (118318198): pituitary adenylate cyclase-activating polypeptide type I receptor [K04589]
* 118291526: vasoactive intestinal polypeptide receptor 2 [K04590]
* vipr2 (118310891): vasoactive intestinal polypeptide receptor 2 [K04590]
* 118309080: guanine nucleotide-binding protein G(i) subunit alpha-2 [K04630]
* gnai2b (118309456): guanine nucleotide-binding protein G(i) subunit alpha-2b [K04630]
* 118315456: guanine nucleotide-binding protein G(i) subunit alpha-1 isoform X1 [K04630]
* gnai3 (118316769): guanine nucleotide-binding protein G(i) subunit alpha [K04630]
* gnai1 (118318739): guanine nucleotide-binding protein G(i) subunit alpha-1 [K04630]
* 118309515: guanine nucleotide-binding protein G(s) subunit alpha-like isoform X1 [K04632]
* gnas (118316830): guanine nucleotide-binding protein G(s) subunit alpha [K04632]
* 118285318: guanine nucleotide-binding protein G(q) subunit alpha isoform X1 [K04634]
* 118313835: guanine nucleotide-binding protein G(q) subunit alpha [K04634]
* 118285680: guanine nucleotide-binding protein G(q) subunit alpha isoform X1 [K04635]
* 118318614: guanine nucleotide-binding protein G(q) subunit alpha isoform X1 [K04635]
* 118313636: guanine nucleotide-binding protein subunit alpha-14 [K04636]
* 118318613: guanine nucleotide-binding protein subunit alpha-15 [K04637]
* 118288004: guanine nucleotide-binding protein subunit alpha-13 isoform X1 [K04639]
* gna13b (118288516): guanine nucleotide-binding protein subunit alpha-13b [K04639]
* amh (118318876): muellerian-inhibiting factor [K04665]
* 118283555: bone morphogenetic protein receptor type-1A [K04673; EC 2.7.11.30]
* acvr1l (118286163): activin receptor type-1 isoform X1 [K04675; EC 2.7.11.30]
* 118320343: activin receptor type-1 [K04675; EC 2.7.11.30]
* smad1 (118312860): mothers against decapentaplegic homolog 1 [K04676]
* stat3 (118289302): signal transducer and activator of transcription 3 isoform X1 [K04692]
* mchr2b (118319993): melanin-concentrating hormone receptor 2 [K05054]
* lepr (118318321): leptin receptor [K05062]
* epor (118288365): erythropoietin receptor [K05079]
* ghrb (118285436): growth hormone receptor b isoform X1 [K05080]
* 118307627: growth hormone receptor-like [K05080]
* ghra (118314184): growth hormone receptor a [K05080]
* prlra (118285213): prolactin receptor a isoform X1 [K05081]
* mpl (118318798): thrombopoietin receptor [K05082]
* igf1rb (118302144): insulin-like growth factor 1b receptor isoform X1 [K05087; EC 2.7.10.1]
* igf1ra (118314741): insulin-like growth factor 1a receptor [K05087; EC 2.7.10.1]
* 118303827: cholecystokinin-like [K05226]
* cckb (118310988): cholecystokinin [K05226]
* 118312222: cholecystokinin isoform X1 [K05226]
* 118290649: pro-opiomelanocortin [K05228]
* 118292284: pro-opiomelanocortin-like isoform X1 [K05228]
* pomca (118309681): proopiomelanocortin a [K05228]
* pmchl (118285593): pro-melanin-concentrating hormone, like [K05229]
* sst1.2 (118298871): somatostatin 1.2 [K05237]
* sst1.1 (118298873): somatostatin 1, tandem duplicate 1 [K05237]
* sst5 (118318148): somatostatin-1A [K05237]
* avp (118314200): vasopressin-neurophysin 2-copeptin [K05242]
* 118314362: isotocin-neurophysin IT 1-like [K05243]
* hcrt (118289513): orexin isoform X1 [K05246]
* 118302391: gonadotropin subunit beta-1 [K05251]
* tshba (118309536): thyroid stimulating hormone subunit beta a isoform X1 [K05251]
* 118316721: thyrotropin subunit beta-like [K05251]
* gnrh3 (118284221): gonadotropin-releasing hormone 3 [K05252]
* gnrh2 (118308979): progonadoliberin-2 [K05252]
* trh (118316905): pro-thyrotropin-releasing hormone [K05253]
* ghrl (118309792): ghrelin/obestatin prepropeptide [K05254]
* crhb (118291194): corticotropin releasing hormone b [K05256]
* 118311223: corticoliberin-like [K05256]
* ucn3l (118286177): urocortin 3, like [K05257]
* 118309508: urocortin-3-like [K05257]
* gip (124849416): gastric inhibitory polypeptide [K05258]
* gcgb (118282579): glucagon b [K05259]
* 118306168: glucagon-1-like [K05259]
* ghrh (118310108): somatoliberin isoform X1 [K05260]
* 118284211: VIP peptides [K05264]
* 118288726: uncharacterized protein LOC118288726 [K05266]
* mlnr (118299901): growth hormone secretagogue receptor type 1 [K05266]
* prlh2 (118291020): prolactin releasing hormone 2 [K05269]
* lepa (118291137): leptin a isoform X1 [K05424]
* gh1 (118289219): somatotropin [K05438]
* smtla (118299890): somatolactin alpha [K05438]
* prl (118288423): prolactin [K05439]
* prl2 (118301562): prolactin 2 [K05439]
* 118315916: prolactin-like [K05439]
* igf1 (118290655): insulin-like growth factor I isoform X1 [K05459]
* 118316472: oleosin-B6 [K05459]
* thrab (118287312): thyroid hormone receptor alpha-B isoform X1 [K05547]
* 118288421: thyroid hormone receptor alpha isoform X1 [K05547]
* 118309134: proto-oncogene tyrosine-protein kinase Src-like isoform X1 [K05704; EC 2.7.10.2]
* src (118317056): proto-oncogene tyrosine-protein kinase Src isoform X1 [K05704; EC 2.7.10.2]
* 118284259: D(1)-like dopamine receptor [K05840]
* 118287682: D(5)-like dopamine receptor [K05840]
* drd5a (118310030): D(1B) dopamine receptor [K05840]
* 118283477: 1-phosphatidylinositol 4,5-bisphosphate phosphodiesterase beta-1 isoform X1 [K05858; EC 3.1.4.11]
* plcb2 (118286622): 1-phosphatidylinositol 4,5-bisphosphate phosphodiesterase beta-2 [K05858; EC 3.1.4.11]
* plcb1l (118290181): 1-phosphatidylinositol 4,5-bisphosphate phosphodiesterase beta-1 isoform X1 [K05858; EC 3.1.4.11]
* 118290191: 1-phosphatidylinositol 4,5-bisphosphate phosphodiesterase beta-4-like isoform X1 [K05858; EC 3.1.4.11]
* plcb3 (118300360): 1-phosphatidylinositol 4,5-bisphosphate phosphodiesterase beta-3 isoform X1 [K05858; EC 3.1.4.11]
* itgav (118320435): integrin alpha-V [K06487]
* 118287038: integrin beta-3-like [K06493]
* itgb3a (118288215): integrin beta-3a [K06493]
* thpo (124850042): thrombopoietin isoform X1 [K06854]
* 118289313: adiponectin receptor [K07297]
* adipor1a (118309640): adiponectin receptor [K07297]
* stk11 (118310652): serine/threonine-protein kinase STK11 [K07298; EC 2.7.11.1]
* 118283955: cGMP-dependent protein kinase 1 isoform X1 [K07376; EC 2.7.11.12]
* prkg1b (118287479): cGMP-dependent protein kinase 1 isoform X1 [K07376; EC 2.7.11.12]
* gnb3b (118292459): guanine nucleotide-binding protein G(I)/G(S)/G(T) subunit beta-3b [K07825]
* gnb3a (118315310): guanine nucleotide-binding protein G(I)/G(S)/G(T) subunit beta-3a [K07825]
* gng2 (118286091): guanine nucleotide-binding protein G(I)/G(S)/G(O) subunit gamma-2 [K07826]
* rapgef3 (118316234): Rap guanine nucleotide exchange factor 3 [K08014]
* 118287988: calcitonin gene-related peptide 2 [K08039]
* 118310526: adenylate cyclase type 1-like isoform X1 [K08041; EC 4.6.1.1]
* 118317718: adenylate cyclase type 1-like isoform X1 [K08041; EC 4.6.1.1]
* adcy2a (118306240): adenylate cyclase type 2 [K08042; EC 4.6.1.1]
* adcy2b (118311293): adenylate cyclase type 2b isoform X1 [K08042; EC 4.6.1.1]
* adcy3a (118284638): adenylate cyclase type 3 [K08043; EC 4.6.1.1]
* 118290427: adenylate cyclase type 3-like [K08043; EC 4.6.1.1]
* adcy5 (118282943): adenylate cyclase type 5 isoform X1 [K08045; EC 4.6.1.1]
* adcy6b (118316417): adenylate cyclase type 6 [K08046; EC 4.6.1.1]
* 118316907: adenylate cyclase type 6-like [K08046; EC 4.6.1.1]
* adcy7 (118302966): adenylate cyclase type 7 isoform X1 [K08047; EC 4.6.1.1]
* si:dkey-206f10.1 (118289860): adenylate cyclase type 8 isoform X1 [K08048; EC 4.6.1.1]
* adcy8 (118310811): adenylate cyclase type 8 isoform X1 [K08048; EC 4.6.1.1]
* 118288986: adenylate cyclase type 9-like isoform X1 [K08049; EC 4.6.1.1]
* adcy9a (118312152): adenylate cyclase type 9 isoform X2 [K08049; EC 4.6.1.1]
* slc16a10 (118289946): monocarboxylate transporter 10 [K08187]
* slc16a2 (118319094): monocarboxylate transporter 8 [K08231]
* thrb (118310567): thyroid hormone receptor beta isoform X1 [K08362]
* ramp2 (118288458): receptor activity modifying protein 2 [K08448]
* 118291001: receptor activity modifying protein 3 [K08449]
* lhb (118283549): lutropin subunit beta [K08521]
* cga (118286258): glycoprotein hormones alpha chain [K08522]
* esr1 (118290272): estrogen receptor isoform X1 [K08550]
* 118286747: estrogen receptor beta isoform X1 [K08551]
* esr2a (118290395): estrogen receptor 2a isoform X1 [K08551]
* appl1 (118308764): DCC-interacting protein 13-alpha [K08733]
* 118289562: solute carrier organic anion transporter family member 1C1 isoform X1 [K08747]
* 118292295: solute carrier organic anion transporter family member 1C1-like [K08747]
* 118298917: solute carrier organic anion transporter family member 1C1-like [K08747]
* 118315232: solute carrier organic anion transporter family member 1C1-like isoform X1 [K08747]
* agt (118283899): angiotensinogen [K09821]
* 118287490: signal transducer and activator of transcription 5B [K11224]
* stat5a (118289301): signal transducer and activator of transcription 5A isoform X1 [K11224]
* gucy2cb (118287474): guanylyl cyclase C [K12320; EC 4.6.1.2]
* gucy2ca (118288641): guanylyl cyclase C [K12320; EC 4.6.1.2]
* 118284651: atrial natriuretic peptide receptor 1-like isoform X1 [K12323; EC 4.6.1.2]
* npr1a (118291776): atrial natriuretic peptide receptor 1 [K12323; EC 4.6.1.2]
* npr2 (118285587): atrial natriuretic peptide receptor 2 [K12324; EC 4.6.1.2]
* 118318706: atrial natriuretic peptide receptor 2 [K12324; EC 4.6.1.2]
* 118319861: atrial natriuretic peptide receptor 1-like [K12324; EC 4.6.1.2]
* npr3 (118314484): atrial natriuretic peptide clearance receptor [K12325]
* 118302924: calcitonin-1 isoform X1 [K12332]
* 118315730: calcitonin-1 isoform X1 [K12332]
* nppa (118316887): natriuretic peptides A [K12334]
* nppcl2 (118285402): C-type natriuretic peptide 2 [K12336]
* nppcl (118315595): C-type natriuretic peptide-like [K12336]
* nppal (118316815): natriuretic peptide A-like isoform X1 [K12336]
* nppc (118318815): C-type natriuretic peptide [K12336]
* nos1 (118314181): nitric oxide synthase, brain [K13240; EC 1.14.13.39]
* bmpr1bb (118284759): bone morphogenetic protein receptor, type IBb isoform X1 [K13578; EC 2.7.11.30]
* bmpr1ba (118314432): bone morphogenetic protein receptor type-1B [K13578; EC 2.7.11.30]
* igf2b (118315514): insulin-like growth factor 2b [K13769]
* slc40a1 (118282513): solute carrier family 40 member 1 [K14685]
* si:ch211-254p10.2 (118308939): solute carrier family 40 member 1 [K14685]
* hephl1b (118301625): ferroxidase HEPHL1 [K14735; EC 1.16.3.1]
* pdyn (118317555): proenkephalin-B [K15840]
* si:ch73-335l21.1 (118287074): insulin receptor substrate 1 [K16172]
* si:ch211-284e13.4 (118300864): insulin receptor substrate 1 [K16172]
* smad5 (118319462): mothers against decapentaplegic homolog 5 [K16790]
* smad9 (118300870): mothers against decapentaplegic homolog 9 [K16791]
* dio2 (118286600): type II iodothyronine deiodinase [K17904; EC 1.21.99.4]
* penka (118311486): proenkephalin a [K18832]
* 118284063: cGMP-dependent protein kinase 2 [K19477; EC 2.7.11.12]
* prkg3 (118290569): cGMP-dependent protein kinase 1 [K19477; EC 2.7.11.12]
* prkg2 (118313955): cGMP-dependent protein kinase 2 [K19477; EC 2.7.11.12]
* pthlha (118283078): parathyroid hormone-like hormone a [K22608]
* pth4 (118309040): parathyroid hormone 4 [K22608]
* pthlhb (118315948): parathyroid hormone-like hormone b [K22608]
* 124850008: hepcidin-like [K23106]
* 118310027: guanylin [K25556]
* pnocb (118290495): prepronociceptin b [K25696]
* pnoca (118302893): prepronociceptin [K25696]
